alanine biosynthesis I

Organism: Streptococcus pneumoniae TIGR4
Source: SPNE170187Cyc 17.0 (computationally predicted pathway/genome database)

Identifier: ALANINE-VALINESYN-PWY
Pathway class: Alanine Biosynthesis
Part of: superpathway of alanine biosynthesis
Linked pathways: 3-methyl-2-oxobutanoate -> valine biosynthesis
Evidence: computational

Steps:
1. L-glutamate + 3-methyl-2-oxobutanoate <=> L-valine + 2-oxoglutarate (EC 2.6.1.42; BRANCHED-CHAINAMINOTRANSFERVAL-RXN)
   enzyme: branched-chain amino acid aminotransferase, encoded by SP_0856; located in cytoplasm
2. pyruvate + L-valine => L-alanine + 3-methyl-2-oxobutanoate (EC 2.6.1.66; VALINE-PYRUVATE-AMINOTRANSFER-RXN)
   no enzyme is linked to this step in the database
3. L-alanine => D-alanine (EC 5.1.1.1; ALARACECAT-RXN)
   enzyme: alanine racemase, encoded by alr (SP_1698); located in cytoplasm

Genes (2): SP_0856, alr
